L-lysine degradation via saccharopine pathway in Brumicola nitratireducens FR1064

Class: Amino-acid degradation. Proteins placed by automatic annotation (unreviewed entries).

Sub-pathway: glutaryl-CoA from L-lysine
Step 6 of 6: dihydrolipoyllysine-residue succinyltransferase (EC 2.3.1.61). Genes: GNIT_2028 (G4QLN1)
  N(6)-[(R)-dihydrolipoyl]-L-lysyl-[protein] + succinyl-CoA = N(6)-[(R)-S(8)-succinyldihydrolipoyl]-L-lysyl-[protein] + CoA [RHEA:15213]
